# Base excision repair - Klebsiella electrica
KEGG pathway ree03410
Organism: Klebsiella electrica (Prokaryotes > Bacteria > Enterobacteria > Klebsiella)
The steps and any description are KEGG's general ones. This genome's genes are matched to them by orthology.
Class: Genetic Information Processing > Replication and repair

Base excision repair (BER) is the predominant DNA damage repair pathway for the processing of small base lesions, derived from oxidation and alkylation damages. BER is normally defined as DNA repair initiated by lesion-specific DNA glycosylases and completed by either of the two sub-pathways: short-patch BER where only one nucleotide is replaced and long-patch BER where 2-13 nucleotides are replaced. Each sub-pathway of BER relies on the formation of protein complexes that assemble at the site of the DNA lesion and facilitate repair in a coordinated fashion. This process of complex formation appears to provide an increase in specificity and efficiency to the BER pathway, thereby facilitating the maintenance of genome integrity by preventing the accumulation of highly toxic repair intermediates.

Genes
* nth (electrica_02283): Endonuclease III [K10773; EC 3.2.2.-, 4.2.99.18]
* ung (electrica_01185): Uracil-DNA glycosylase [K03648; EC 3.2.2.27]
* mutY (electrica_00731): A/G-specific adenine glycosylase [K03575; EC 3.2.2.31]
* mutM (electrica_00113): Formamidopyrimidine-DNA glycosylase [K10563; EC 3.2.2.23, 4.2.99.18]
* nei (electrica_03602): DNA glycosylase/AP lyase Nei [K05522; EC 3.2.2.-, 4.2.99.18]
* alkA (electrica_01653): DNA-3-methyladenine glycosylase 2 [K01247; EC 3.2.2.21]
* tag (electrica_00198): DNA-3-methyladenine glycosylase 1 [K01246; EC 3.2.2.20]
* mug (electrica_00608): G/U mismatch-specific DNA glycosylase [K03649; EC 3.2.2.28]
* xthA (electrica_03011): Exodeoxyribonuclease III [K01142; EC 3.1.11.2]
* nfo (electrica_01551): Endonuclease 4 [K01151; EC 3.1.21.2]
* polA (electrica_05008): DNA polymerase I [K02335; EC 2.7.7.7]
* recJ (electrica_00788): Single-stranded-DNA-specific exonuclease RecJ [K07462; EC 3.1.-.-]
* ligB (electrica_00098): DNA ligase
* ligA (electrica_01362): DNA ligase [K01972; EC 6.5.1.2]
